G2/M Checkpoints

Organism: Caenorhabditis elegans
Source: Reactome R-CEL-69481

Inferred computationally, by protein orthology, from the curated human pathway; names of forms and residue numbers follow that pathway's proteins.

Part of: Cell Cycle Checkpoints
Sub-pathways:
- G2/M DNA replication checkpoint
- Activation of ATR in response to replication stress
- G2/M DNA damage checkpoint

Members (sub-pathways included) (23): F44B9.8, cdc-25.1, cdc-25.2, cdc-25.3, cdc-25.4, cdk-1, chk-1, chk-2, chkr-2, cyb-1, cyb-2.1, cyb-2.2, ftt-2, hpr-17, hpr-9, hus-1, mrt-2, par-5, rfc-2, rfc-3, rfc-4, rpa-2, wee-1.3